Pathway: Propanoate metabolism - Microbispora hainanensis
KEGG pathway mhai00640
Organism: Microbispora hainanensis (Prokaryotes > Bacteria > Actinomycetota > Microbispora)
Derived from the reference map by orthology, which does not show that the pathway is active here.
Class: Metabolism > Carbohydrate metabolism

Propanoyl-CoA metabolism, propanoyl-CoA => succinyl-CoA (module M00741, complete in this genome)
(1) Propanoyl-CoA => (S)-Methylmalonyl-CoA. ATP + Propanoyl-CoA + HCO3- <=> ADP + Orthophosphate + (S)-Methylmalonyl-CoA (R01859, EC 6.4.1.3). Catalysed by propionyl-CoA carboxylase beta subunit: OHB01_31590; acetyl-CoA/propionyl-CoA/long-chain acyl-CoA carboxylase, biotin carboxylase, biotin carboxyl carrier protein: OHB01_16895, OHB01_25030, OHB01_31580; acetyl-CoA/propionyl-CoA carboxylase carboxyl transferase subunit: OHB01_27370, OHB01_38915; propionyl-CoA/long-chain acyl-CoA carboxylase carboxyl transferase subunit: OHB01_17165.
(2) (S)-Methylmalonyl-CoA <=> (R)-Methylmalonyl-CoA. (R)-Methylmalonyl-CoA <=> (S)-Methylmalonyl-CoA (R02765, EC 5.1.99.1). Catalysed by methylmalonyl-CoA/ethylmalonyl-CoA epimerase: OHB01_00770, mce (OHB01_20005).
(3) (R)-Methylmalonyl-CoA <=> Succinyl-CoA (R00833, EC 5.4.99.2). Catalysed by methylmalonyl-CoA mutase: scpA (OHB01_31570), OHB01_31575, scpA (OHB01_33440), OHB01_33445.

Further reactions
* Propenoyl-CoA <=> 3-Hydroxypropionyl-CoA. 3-Hydroxypropionyl-CoA <=> Propenoyl-CoA + H2O (R03045, EC 4.2.1.17). Catalysed by enoyl-CoA hydratase: OHB01_03125, OHB01_05390.
* 3-Oxopropanoate => Acetyl-CoA. 3-Oxopropanoate + CoA + NAD+ <=> Acetyl-CoA + CO2 + NADH + H+ (R00705, EC 1.2.1.18, 1.2.1.27). Catalysed by malonate-semialdehyde dehydrogenase (acetylating) / methylmalonate-semialdehyde dehydrogenase: OHB01_20950.
* 3-Oxopropanoate => Acetyl-CoA. 3-Oxopropanoate + CoA + NADP+ <=> Acetyl-CoA + CO2 + NADPH + H+ (R00706, EC 1.2.1.18). Catalysed by malonate-semialdehyde dehydrogenase (acetylating) / methylmalonate-semialdehyde dehydrogenase: OHB01_20950.
* Oxaloacetate + Propanoyl-CoA <=> 2-Methylcitrate. 2-Methylcitrate + CoA <=> Propanoyl-CoA + Oxaloacetate + H2O (R00931, EC 2.3.3.5). Catalysed by 2-methylcitrate synthase: OHB01_16670.
* (Z)-But-2-ene-1,2,3-tricarboxylate <=> (2S,3R)-3-Hydroxybutane-1,2,3-tricarboxylate. (2S,3R)-3-Hydroxybutane-1,2,3-tricarboxylate <=> (Z)-But-2-ene-1,2,3-tricarboxylate + H2O (R04425, EC 4.2.1.99). Catalysed by aconitate hydratase A / 2-methylisocitrate dehydratase: OHB01_37850.
* (2S,3R)-3-Hydroxybutane-1,2,3-tricarboxylate <=> Succinate. (2S,3R)-3-Hydroxybutane-1,2,3-tricarboxylate <=> Pyruvate + Succinate (R00409, EC 4.1.3.30). Catalysed by isocitrate/methylisocitrate lyase: aceA (OHB01_27020).
* Propanoyl-CoA <=> Propionyladenylate. Propionyladenylate + CoA <=> AMP + Propanoyl-CoA (R00926, EC 6.2.1.1). Catalysed by acetyl-CoA synthetase: acs (OHB01_13010).
* Propionyladenylate <=> Propanoate. ATP + Propanoate <=> Diphosphate + Propionyladenylate (R01354, EC 6.2.1.1). Catalysed by acetyl-CoA synthetase: acs.
* Propanoyl phosphate <=> Propanoyl-CoA. Propanoyl-CoA + Orthophosphate <=> Propanoyl phosphate + CoA (R00921, EC 2.3.1.8). Catalysed by phosphate acetyltransferase: pta (OHB01_22855).
* Thiamin diphosphate + 2-Oxobutanoate => 2-(alpha-Hydroxypropyl)thiamine diphosphate. 2-Oxobutanoate + Thiamin diphosphate <=> 2-(alpha-Hydroxypropyl)thiamine diphosphate + CO2 (R10996, EC 1.2.4.4). Catalysed by 2-oxoisovalerate dehydrogenase E1 component subunit alpha: pdhA (OHB01_06790), pdhA (OHB01_19005); 2-oxoisovalerate dehydrogenase E1 component subunit beta: OHB01_06785; 2-oxoisovalerate dehydrogenase E1 component: OHB01_37025.
* 2-(alpha-Hydroxypropyl)thiamine diphosphate + Enzyme N6-(lipoyl)lysine <=> Enzyme N6-(S-propyldihydrolipoyl)lysine + Thiamin diphosphate (R10997, EC 1.2.4.4). Catalysed by 2-oxoisovalerate dehydrogenase E1 component subunit alpha: pdhA; 2-oxoisovalerate dehydrogenase E1 component subunit beta: OHB01_06785; 2-oxoisovalerate dehydrogenase E1 component: OHB01_37025.
* Enzyme N6-(S-propyldihydrolipoyl)lysine => Enzyme N6-(dihydrolipoyl)lysine + Propanoyl-CoA. Propanoyl-CoA + Enzyme N6-(dihydrolipoyl)lysine <=> CoA + Enzyme N6-(S-propyldihydrolipoyl)lysine (R10998, EC 2.3.1.168). Catalysed by 2-oxoisovalerate dehydrogenase E2 component (dihydrolipoyl transacylase): OHB01_06780.
* Enzyme N6-(dihydrolipoyl)lysine => Enzyme N6-(lipoyl)lysine. Enzyme N6-(dihydrolipoyl)lysine + NAD+ <=> Enzyme N6-(lipoyl)lysine + NADH + H+ (R07618, EC 1.8.1.4). Catalysed by dihydrolipoyl dehydrogenase: lpdA (OHB01_06990), lpdA (OHB01_23380).
* Propanoate <=> Propanoyl phosphate. ATP + Propanoate <=> ADP + Propanoyl phosphate (R01353, EC 2.7.2.1). Catalysed by acetate kinase: OHB01_19280, OHB01_22860.
* beta-Alanine <=> 3-Oxopropanoate. beta-Alanine + 2-Oxoglutarate <=> 3-Oxopropanoate + L-Glutamate (R00908, EC 2.6.1.19). Catalysed by 4-aminobutyrate aminotransferase: OHB01_20945; 4-aminobutyrate aminotransferase / (S)-3-amino-2-methylpropionate transaminase / 5-aminovalerate transaminase: gabT (OHB01_20990).
* Acetyl-CoA => Malonyl-CoA. ATP + Acetyl-CoA + HCO3- <=> ADP + Orthophosphate + Malonyl-CoA (R00742, EC 6.4.1.2). Catalysed by acetyl-CoA carboxylase, biotin carboxylase subunit: OHB01_03755; acetyl-CoA carboxylase biotin carboxyl carrier protein: OHB01_03750; acetyl-CoA/propionyl-CoA/long-chain acyl-CoA carboxylase, biotin carboxylase, biotin carboxyl carrier protein: OHB01_16895, OHB01_25030, OHB01_31580; acetyl-CoA/propionyl-CoA carboxylase carboxyl transferase subunit: OHB01_27370, OHB01_38915.
* (S)-Methylmalonate semialdehyde => Propanoyl-CoA. (S)-Methylmalonate semialdehyde + CoA + NAD+ <=> Propanoyl-CoA + CO2 + NADH + H+ (R00935, EC 1.2.1.27). Catalysed by malonate-semialdehyde dehydrogenase (acetylating) / methylmalonate-semialdehyde dehydrogenase: OHB01_20950.
* Succinate <=> Succinyl-CoA. ATP + Succinate + CoA <=> ADP + Orthophosphate + Succinyl-CoA (R00405, EC 6.2.1.5). Catalysed by succinyl-CoA synthetase alpha subunit: sucD (OHB01_16575); succinyl-CoA synthetase beta subunit: sucC (OHB01_16570).

Modules complete in this genome
* Propanoyl-CoA metabolism, propanoyl-CoA => succinyl-CoA (M00741)
